# Circadian rhythm - fly - Panthera leo (lion)
KEGG pathway plez04711
Organism: Panthera leo (lion) (Eukaryotes > Animals > Mammals > Carnivora)
The steps and any description are KEGG's general ones. This genome's genes are matched to them by orthology.
Class: Organismal Systems > Environmental adaptation

[Interactions and regulation (reference wiring, genes placed by orthology)]
  122225126 [CSNK1E] phosphorylates PER2.
  PER2 activates the complex of 122225126 [CSNK1E] + PER2.
  The complex of 122225126 [CSNK1E] + PER2 changes state to the complex of 122225126 [CSNK1E] + PER2.
  The complex of 122225126 [CSNK1E] + PER2 changes state to the complex of 122225126 [CSNK1E] + PER2.
  The complex of 122225126 [CSNK1E] + PER2 inhibits the complex of BMAL1 + CLOCK.
  The complex of BMAL1 + CLOCK induces expression of PER2 and HLF.
  HLF induces expression of CLOCK and BMAL1.
  The complex of LSM12 + ATXN2/ATXN2L indirectly activates PER2.

[Genes]
  CLOCK (122218218): circadian locomoter output cycles kaput protein [K02223; EC 2.3.1.48]
  BMAL1 (122201016): aryl hydrocarbon receptor nuclear translocator-like protein 1 [K02296]
  PER2 (122226855): period circadian protein 2 [K02633]
  GSK3B (122229720): glycogen synthase kinase 3 beta [K03083; EC 2.7.11.26]
  122225126: casein kinase 1, epsilon [K08960; EC 2.7.11.1]
  HLF (122206306): hepatic leukemia factor [K09057]
  ATXN2 (122204259): ataxin-2 [K23625]
  ATXN2L (122209457): ataxin-2 [K23625]
  LSM12 (122206399): protein LSM12 [K23643]
